A KEGG organism pathway
Organism: Microplitis demolitor (Eukaryotes > Animals > Insects > Hymenoptera)
Genes are placed on KEGG's reference pathway by orthology. The organism may not use every step.

[Interactions and regulation (reference wiring, genes placed by orthology)]
* 103576341 [GNBP3] activates 103570220 [MODSP].
* Pgrp-s2 group (Pgrp-s2, 103572745 [PGRP], 103577580 [PGRP], 103579281 [PGRP]) activates 103570220 [MODSP].
* Pgrp-s2 group binds 103576646 [GNBP1].
* 103576646 [GNBP1] activates 103570220 [MODSP].
* spz5 group (spz5, 103570846 [SPZ], 103579408 [SPZ], 103579534 [SPZ], 103579538 [SPZ]) activates Tl group (Tl, Toll-6, Tollo, Toll-7, 103570364 [TL], 103573249 [TL]).
* Tl group activates Myd88.
* tub binds Myd88 and pll.
* pll activates 103575229 [NFKBIA] by phosphorylation.
* 103575229 [NFKBIA] binds Dl.
* slmb activates 103575229 [NFKBIA] by ubiquitination.
* Dl activates Def2/103574469 [DEF].
* Duox/103568521 [DUOX] activates Hydrogen peroxide.
* Mekk1 activates lic by phosphorylation.
* lic activates 103578144 [P38] by phosphorylation.
* 103578144 [P38] activates Atf-2 by phosphorylation.
* eff binds Uev1A and Diap2/103579189 [BIRC2_3].
* Uev1A binds 103568877 [UBE2N]/106693101 [UBE2N].
* Diap2/103579189 [BIRC2_3] binds 103568877 [UBE2N]/106693101 [UBE2N].
* Diap2/103579189 [BIRC2_3] binds Imd and Dredd (ubiquitination).
* Dredd activates Imd.
* Dredd binds Fadd.
* Imd activates 103579917 [MAP3K7].
* 103579917 [MAP3K7] activates 103573420 [MAP2K7] by phosphorylation.
* 103579917 [MAP3K7] binds Tab2.
* 103573420 [MAP2K7] activates bsk by phosphorylation.
* Fadd binds Imd.
* 103572166 [PIRK] inhibits 103572750 [PGRP-LC] and Imd.
* 103572750 [PGRP-LC] activates Imd.
* casp inhibits Rel.
* Rel activates 103572166 [PIRK].

[Genes]
* 103576341: beta-1,3-glucan-binding protein 1-like [K20692]
* 103576646: beta-1,3-glucan-binding protein [K20697]
* Pgrp-s2 (103568414): peptidoglycan-recognition protein SC2-like [K01446]
* 103572745: peptidoglycan-recognition protein SC2-like [K01446]
* 103577580: peptidoglycan-recognition protein 2-like isoform X1 [K01446]
* 103579281: peptidoglycan recognition protein 1-like [K01446]
* 103570220: low-density lipoprotein receptor-related protein 2 [K20674; EC 3.4.21.-]
* 103571153: serine protease persephone [K20671; EC 3.4.21.-]
* 103570846: protein spaetzle-like [K20694]
* spz5 (103575226): uncharacterized protein LOC103575226 isoform X1 [K20694]
* 103579408: serine/threonine-protein kinase atg1-like [K20694]
* 103579534: protein spaetzle-like [K20694]
* 103579538: protein spaetzle [K20694]
* 103570364: slit homolog 3 protein-like [K18809]
* 103573249: uncharacterized protein LOC103573249 [K18809]
* Tl (103573251): protein toll isoform X1 [K18809]
* Toll-6 (103580290): slit homolog 3 protein [K18809]
* Tollo (103580292): protein toll [K18809]
* Toll-7 (103580710): protein toll [K18809]
* Myd88 (103571646): myeloid differentiation primary response protein MyD88 [K04729]
* tub (103573816): protein Tube isoform X1 [K04733; EC 2.7.11.1]
* pll (103578198): serine/threonine-protein kinase pelle [K04730; EC 2.7.11.1]
* 103575229: NF-kappa-B inhibitor cactus-like [K04734]
* Dl (103577533): embryonic polarity protein dorsal isoform X2 [K09254]
* slmb (103571718): beta-TrCP [K03362]
* 103574469: defensin-like [K20668]
* Def2 (103578833): defensin-2-like [K20668]
* 103572750: peptidoglycan-recognition protein LE isoform X1 [K24075]
* 103572166: uncharacterized protein LOC103572166 [K20701]
* eff (103572253): ubiquitin-conjugating enzyme E2-17 kDa [K06689; EC 2.3.2.23]
* [EC:2.3.2.23]
* Diap2 (103576215): baculoviral IAP repeat-containing protein 7-B isoform X1 [K16060]
* 103579189: baculoviral IAP repeat-containing protein 3-like [K16060]
* Uev1A (103569617): ubiquitin-conjugating enzyme E2 variant 2 [K10704]
* 103568877: ubiquitin-conjugating enzyme E2 N [K10580; EC 2.3.2.23]
* 106693101: ubiquitin-conjugating enzyme E2 N [K10580; EC 2.3.2.23]
* Imd (103572643): uncharacterized protein LOC103572643 [K20699]
* Fadd (103573921): uncharacterized protein LOC103573921 isoform X1 [K02373]
* Dredd (103579887): caspase-6 [K04398; EC 3.4.22.61]
* 103579917: mitogen-activated protein kinase kinase kinase 7-like [K04427; EC 2.7.11.25]
* Tab2 (103573502): TGF-beta-activated kinase 1 and MAP3K7-binding protein 2 isoform X1 [K04404]
* Mekk1 (103580841): mitogen-activated protein kinase kinase kinase 4 isoform X2 [K04428; EC 2.7.11.25]
* lic (103568921): dual specificity mitogen-activated protein kinase kinase 3 [K04432; EC 2.7.12.2]
* 103578144: mitogen-activated protein kinase 14B-like isoform X1 [K04441; EC 2.7.11.24]
* Atf-2 (103576287): cyclic AMP-dependent transcription factor ATF-2 [K04450]
* 103568521: dual oxidase isoform X1 [K13411; EC 1.6.3.1, 1.11.1.-]
* Duox (103578043): dual oxidase [K13411; EC 1.6.3.1, 1.11.1.-]
* 103573420: dual specificity mitogen-activated protein kinase kinase hemipterous [K04431; EC 2.7.12.2]
* bsk (103571069): stress-activated protein kinase JNK [K04440; EC 2.7.11.24]
* Jra (103568136): transcription factor AP-1 [K04448]
* kay (103578669): transcription factor kayak isoform X1 [K09031]
* 103573905: uncharacterized protein LOC103573905 [K09255]
* 103577032: ankyrin-3-like isoform X1 [K09255]
* Rel (103573915): nuclear factor NF-kappa-B p100 subunit isoform X1 [K02580]
* casp (103574933): FAS-associated factor 1 [K20703]

This pathway is Toll and Imd signaling pathway - Microplitis demolitor.
KEGG pathway mdl04624
Class: Organismal Systems > Immune system
